Gut microbiome atlas model msp_0958: Taurine and hypotaurine metabolism
Organism: unclassified Flavonifractor (metagenomic species pangenome msp_0958)
6 reactions.
The model file names no subsystems; reactions are grouped by the subsystem or pathway that their identifiers have in BiGG, VMH, KEGG or MetaCyc, so a group may be only a fragment of its pathway.

1. Acetyl-CoA:orthophosphate acetyltransferase, EC 2.3.1.8
   Phosphate + Acetyl-CoA + H+ <=> CoA + Acetylphosphate  (cytosol)

2. ATP:acetate phosphotransferase, EC 2.7.2.1, 2.7.2.15
   ADP + Acetylphosphate => ATP + Acetate + H+  (cytosol)

3. rxn01758
   H2O + NAD + 3-Sulfinoalanine => NADH + H+ + L-Cysteate  (cytosol)

4. 3-Sulfoalanine carboxy-lyase, EC 4.1.1.15, 4.1.1.29
   H+ + L-Cysteate => CO2 + Taurine  (cytosol)

5. (5-Glutamyl)-peptide:amino-acid 5-glutamyltransferase, EC 2.3.2.2
   H+ + Taurine + (5-L-Glutamyl)-peptide <=> 5-Glutamyl-taurine + Peptide  (cytosol)

6. 3-Sulfino-L-alanine carboxy-lyase, EC 4.1.1.15, 4.1.1.29
   H+ + 3-Sulfinoalanine => CO2 + Hypotaurine  (cytosol)